Organism: Sneathiella aquimaris 216LB-ZA1-12, genome GCF_026409565.1 (Alphaproteobacteria); 9 of 14 orthologous groups of one pathway present.

- GlnS, Glutamyl-tRNA synthetase (COG0008; EC 6.1.1.17): OIR97_RS09720 (WP_169545444.1, 443 aa), OIR97_RS10450 (WP_169545576.1, 467 aa), OIR97_RS17190 (WP_169543442.1, 283 aa)
  tRNA(Glu) + L-glutamate + ATP = L-glutamyl-tRNA(Glu) + AMP + diphosphate
- HemB, Delta-aminolevulinic acid dehydratase (porphobilinogen synthase) (COG0113; EC 4.2.1.24): OIR97_RS06950 (WP_169544857.1, 329 aa)
  2 5-aminolevulinate = porphobilinogen + 2 H2O + H(+)
- HemC, Porphobilinogen deaminase (COG0181; EC 2.5.1.61): OIR97_RS01235 (WP_169543920.1, 314 aa)
  4 porphobilinogen + H2O = hydroxymethylbilane + 4 NH4(+)
- HemD, Uroporphyrinogen-III synthase (COG1587; EC 4.2.1.75): OIR97_RS01240 (WP_169543921.1, 699 aa)
  hydroxymethylbilane = uroporphyrinogen III + H2O
- HemE, Uroporphyrinogen-III decarboxylase (COG0407; EC 4.1.1.37): OIR97_RS00200 (WP_169544354.1, 339 aa)
  uroporphyrinogen III + 4 H(+) = coproporphyrinogen III + 4 CO2
- HemF, Coproporphyrinogen III oxidase, oxygen-dependent (COG0408; EC 1.3.3.3): OIR97_RS15135 (WP_169543076.1, 280 aa)
  coproporphyrinogen III + O2 + 2 H(+) = protoporphyrinogen IX + 2 CO2 + 2 H2O
- HemN, Coproporphyrinogen III oxidase, SAM-dependent (COG0635; EC 1.3.98.3): OIR97_RS13755 (WP_169542834.1, 449 aa), OIR97_RS17520 (WP_169543501.1, 393 aa)
  coproporphyrinogen III + 2 S-adenosyl-L-methionine = protoporphyrinogen IX + 2 5'-deoxyadenosine + 2 L-methionine + 2 CO2
- HemJ, Protoporphyrinogen oxidase HemJ (COG1981; EC 1.3.99.-): OIR97_RS00210 (WP_169543748.1, 149 aa)
- HemH, Protoheme ferro-lyase (ferrochelatase) (COG0276; EC 4.99.1.1): OIR97_RS00205 (WP_169543747.1, 347 aa)
Not found in this genome: HemA (COG0373), HemL (COG0001), FldA (COG0716), HemY (COG1232), CysG2 (COG1648)

Pathway or system: Heme biosynthesis.
